A KEGG organism pathway
Organism: Sporosarcina oncorhynchi (Prokaryotes > Bacteria > Bacilli > Sporosarcina)
Derived from the reference map by orthology, which does not show that the pathway is active here.

Reactions:
Malonyl-CoA + Acyl-carrier protein => Malonyl-[acyl-carrier protein]. Malonyl-CoA + Acyl-carrier protein <=> CoA + Malonyl-[acyl-carrier protein] (R01626, EC 2.3.1.39). Catalysed by [acyl-carrier-protein] S-malonyltransferase: fabD (QWT69_09305).
Apo-[acyl-carrier protein] => Acyl-carrier protein. CoA + Apo-[acyl-carrier protein] <=> Adenosine 3',5'-bisphosphate + Acyl-carrier protein (R01625, EC 2.7.8.7). Catalysed by holo-[acyl-carrier protein] synthase: acpS (QWT69_14690).

Other genes on the map:
QWT69_09295: acyl carrier protein [K02078]

Compounds on the reference map, across all species:
Acetyl-CoA; D-Glucose; Malonyl-CoA; Acyl-carrier protein; alpha,alpha-Trehalose; Malonyl-[acyl-carrier protein]; Long-chain acyl-CoA; Apo-[acyl-carrier protein]; Long-chain acyl-[acyl-carrier protein]; Very-long-chain acyl-CoA; Glucose monomycolate; Very-long-chain alpha-carboxyacyl-CoA; Long-chain 3-oxoacyl-[acyl-carrier protein]; Long-chain (3R)-3-hydroxyacyl-[acyl-carrier protein]; Long-chain trans-2-enoyl-[acyl-carrier protein]; Very-long-chain acyl-[acyl-carrier protein]; Very-long-chain 3-oxoacyl-[acyl-carrier protein]; Very-long-chain (3R)-3-hydroxyacyl-[acyl-carrier protein]; Very-long-chain trans-2-enoyl-[acyl-carrier protein]; Ultra-long-chain mono-unsaturated acyl-[acyl-carrier protein]; Ultra-long-chain mono-unsaturated 3-oxo-fatty acyl-[acyl-carrier protein]; Ultra-long-chain mono-unsaturated (3R)-3-hydroxyacyl-[acyl-carrier protein]; Ultra-long-chain mono-unsaturated trans-2-enoyl-[acyl-carrier protein]; Ultra-long-chain di-unsaturated acyl-[acyl-carrier protein]; Ultra-long-chain di-unsaturated 3-oxo-fatty acyl-[acyl-carrier protein]; Ultra-long-chain di-unsaturated (3R)-3-hydroxyacyl-[acyl-carrier protein]; Ultra-long-chain di-unsaturated trans-2-enoyl-[acyl-carrier protein]; Meromycolic acid; Meromycoloyl-[acp Pks13]; Trehalose mycolic-beta-ketoester; Trehalose monomycolate; Trehalose dimycolate; Mycolic acid; mAGP

The pathway described above: Mycolic acid biosynthesis - Sporosarcina oncorhynchi
KEGG pathway sow00074
Class: Metabolism > Lipid metabolism

Mycolic acids are alpha-alkyl, beta-hydroxy long-chain fatty acids, which are essential components of the cell walls of mycobacteria and related bacteria such as Nocardia and Rhodococcus. The structures of mycolic acids are composed of a meromycolic chain and an alpha-branch. Functional groups and carbon chain lengths vary depending on the genus, species and strain levels of bacteria. Corynebacteria also synthesize mycolic acids, called corynomycolic acids, which are shorter and less modified than mycobacterial mycolic acids. In mycobacteria, the biosynthetic pathway starts with de novo synthesis and elongation of fatty acids by FAS I and FAS II, respectively. FAS II products undergo further elongation, desaturation and modification to produce meromycolic acids, while carboxylation of very-long-chain acyl-CoA further elongated by FAS I yields carboxyacyl-CoA (alpha-branch). Mycolic beta-ketoester formed by condensation of the activated meromycolic chain and the carboxylated acyl chain, upon reduction, leads to the mature mycolate, TMM (trehalose monomycolate). Mycolyltransferase (Ag85) then catalyzes the transfer of a mycolate from TMM to the cell wall arabinogalactan and to other TMMs to form mAGP and TDM (trehalose dimycolate), respectively.

Related pathways:
Fatty acid biosynthesis; Starch and sucrose metabolism
